Tetrahydrofolate biosynthesis in Chryseobacterium luteum

Class: Cofactor biosynthesis. Proteins placed by automatic annotation (unreviewed entries).

Sub-pathway: 2-amino-4-hydroxy-6-hydroxymethyl-7,8-dihydropteridine diphosphate from 7,8-dihydroneopterin triphosphate
Step 3 of 4: dihydroneopterin aldolase (EC 4.1.2.25). Genes: IX38_05170 (A0A085ZWK6)
  7,8-dihydroneopterin = 6-hydroxymethyl-7,8-dihydropterin + glycolaldehyde [RHEA:10540]

Sub-pathway: 7,8-dihydrofolate from 2-amino-4-hydroxy-6-hydroxymethyl-7,8-dihydropteridine diphosphate and 4-aminobenzoate
Step 1 of 2: dihydropteroate synthase (EC 2.5.1.15). Genes: IX38_09385 (A0A085ZT57)
  (7,8-dihydropterin-6-yl)methyl diphosphate + 4-aminobenzoate = 7,8-dihydropteroate + diphosphate [RHEA:19949]

Sub-pathway: 5,6,7,8-tetrahydrofolate from 7,8-dihydrofolate
Step 1 of 1: dihydrofolate reductase (EC 1.5.1.3). Genes: IX38_08440 (A0A085ZUP5)
  (6S)-5,6,7,8-tetrahydrofolate + NADP(+) = 7,8-dihydrofolate + NADPH + H(+) [RHEA:15009]

Not placed at a step:
Other members. Genes: IX38_05350 (A0A085ZWN7)
